A KEGG organism pathway
Organism: Adhaeribacter radiodurans (Prokaryotes > Bacteria > Bacteroidota > Adhaeribacter)
Genes are placed on KEGG's reference pathway by orthology. The organism may not use every step.

[Genes]
* HUW48_01310: carbohydate-binding domain-containing protein [K12373; EC 3.2.1.52]
* HUW48_02220: family 20 glycosylhydrolase [K12373; EC 3.2.1.52]
* HUW48_04430: family 20 glycosylhydrolase [K12373; EC 3.2.1.52]
* HUW48_24890: beta-N-acetylhexosaminidase [K12373; EC 3.2.1.52]
* HUW48_11115: alpha-L-fucosidase [K01206; EC 3.2.1.51]
* HUW48_20200: alpha-L-fucosidase [K01206; EC 3.2.1.51]
* HUW48_00695: glycoside hydrolase N-terminal domain-containing protein [K15923; EC 3.2.1.51]
* HUW48_03300: glycoside hydrolase N-terminal domain-containing protein [K15923; EC 3.2.1.51]
* HUW48_05645: glycoside hydrolase family 95 protein [K15923; EC 3.2.1.51]
* HUW48_11100: N(4)-(beta-N-acetylglucosaminyl)-L-asparaginase [K01444; EC 3.5.1.26]

This pathway is Other glycan degradation - Adhaeribacter radiodurans.
KEGG pathway add00511
Class: Metabolism > Glycan biosynthesis and metabolism
